L-valine biosynthesis in Anaerobacillus alkaliphilus

Class: Amino-acid biosynthesis. Proteins placed by automatic annotation (unreviewed entries).

Sub-pathway: L-valine from pyruvate
Step 1 of 4: acetolactate synthase (EC 2.2.1.6). Genes: DS745_19220 (A0A4Q0VQB3), DS745_19225 (A0A4Q0VQJ2)
  2 pyruvate + H(+) = (2S)-2-acetolactate + CO2 [RHEA:25249]
Step 2 of 4: ketol-acid reductoisomerase (NADP(+)) (EC 1.1.1.86); ketol-acid reductoisomerase [NAD(P)(+)] (EC 1.1.1.383). Genes: ilvC (DS745_19215, A0A4Q0VR85)
  (2R)-2,3-dihydroxy-3-methylbutanoate + NADP(+) = (2S)-2-acetolactate + NADPH + H(+) [RHEA:22068]
  (2R,3R)-2,3-dihydroxy-3-methylpentanoate + NADP(+) = (S)-2-ethyl-2-hydroxy-3-oxobutanoate + NADPH + H(+) [RHEA:13493]
Step 3 of 4: dihydroxy-acid dehydratase (EC 4.2.1.9). Genes: ilvD (DS745_08110, A0A4Q0VUI6)
  (2R)-2,3-dihydroxy-3-methylbutanoate = 3-methyl-2-oxobutanoate + H2O [RHEA:24809]
Step 3 of 4: dihydroxy-acid dehydratase (EC 4.2.1.9). Genes: ilvD (DS745_19230, A0A4Q0VSQ9)
  (2R,3R)-2,3-dihydroxy-3-methylpentanoate = (S)-3-methyl-2-oxopentanoate + H2O [RHEA:27694]
  (2R)-2,3-dihydroxy-3-methylbutanoate = 3-methyl-2-oxobutanoate + H2O [RHEA:24809]
Step 4 of 4: branched-chain-amino-acid transaminase (EC 2.6.1.42). Genes: DS745_02300 (A0A4Q0VYS8)
  L-isoleucine + 2-oxoglutarate = (S)-3-methyl-2-oxopentanoate + L-glutamate [RHEA:24801]
  L-leucine + 2-oxoglutarate = 4-methyl-2-oxopentanoate + L-glutamate [RHEA:18321]
  L-valine + 2-oxoglutarate = 3-methyl-2-oxobutanoate + L-glutamate [RHEA:24813]
